# Aminoacyl-tRNA biosynthesis - Phytobacter sp. MRY16-398
KEGG pathway mety00970
Organism: Phytobacter sp. MRY16-398 (Prokaryotes > Bacteria > Enterobacteria > Phytobacter)
The steps and any description are KEGG's general ones. This genome's genes are matched to them by orthology.
Class: Genetic Information Processing > Translation

[Reactions]
L-Tyrosine => L-Tyrosyl-tRNA(Tyr). ATP + L-Tyrosine + tRNA(Tyr) <=> AMP + Diphosphate + L-Tyrosyl-tRNA(Tyr) (R02918, EC 6.1.1.1). Catalysed by tyrosyl-tRNA synthetase: tyrS (MRY16398_23680).
L-Alanine => L-Alanyl-tRNA. ATP + L-Alanine + tRNA(Ala) <=> AMP + Diphosphate + L-Alanyl-tRNA (R03038, EC 6.1.1.7). Catalysed by alanyl-tRNA synthetase: alaS (MRY16398_11270), MRY16398_47930.
L-Arginine => L-Arginyl-tRNA(Arg). ATP + L-Arginine + tRNA(Arg) <=> AMP + Diphosphate + L-Arginyl-tRNA(Arg) (R03646, EC 6.1.1.19). Catalysed by arginyl-tRNA synthetase: argS (MRY16398_35960).
L-Asparagine => L-Asparaginyl-tRNA(Asn). ATP + L-Asparagine + tRNA(Asn) <=> AMP + Diphosphate + L-Asparaginyl-tRNA(Asn) (R03648, EC 6.1.1.22). Catalysed by asparaginyl-tRNA synthetase: asnS (MRY16398_38030).
L-Cysteine => L-Cysteinyl-tRNA(Cys). ATP + L-Cysteine + tRNA(Cys) <=> AMP + Diphosphate + L-Cysteinyl-tRNA(Cys) (R03650, EC 6.1.1.16). Catalysed by cysteinyl-tRNA synthetase: cysS (MRY16398_43160).
L-Glutamine => Glutaminyl-tRNA. ATP + L-Glutamine + tRNA(Gln) <=> AMP + Diphosphate + Glutaminyl-tRNA (R03652, EC 6.1.1.18). Catalysed by glutaminyl-tRNA synthetase: glnS (MRY16398_40630).
Glycine => Glycyl-tRNA(Gly). ATP + Glycine + tRNA(Gly) <=> AMP + Diphosphate + Glycyl-tRNA(Gly) (R03654, EC 6.1.1.14). Catalysed by glycyl-tRNA synthetase alpha chain: glyQ (MRY16398_01880); glycyl-tRNA synthetase beta chain: glyS (MRY16398_01890).
L-Histidine => L-Histidyl-tRNA(His). ATP + L-Histidine + tRNA(His) <=> AMP + Diphosphate + L-Histidyl-tRNA(His) (R03655, EC 6.1.1.21). Catalysed by histidyl-tRNA synthetase: hisS (MRY16398_13800).
L-Isoleucine => L-Isoleucyl-tRNA(Ile). ATP + L-Isoleucine + tRNA(Ile) <=> AMP + Diphosphate + L-Isoleucyl-tRNA(Ile) (R03656, EC 6.1.1.5). Catalysed by isoleucyl-tRNA synthetase: ileS (MRY16398_47990).
L-Leucine => L-Leucyl-tRNA. ATP + L-Leucine + tRNA(Leu) <=> AMP + Diphosphate + L-Leucyl-tRNA (R03657, EC 6.1.1.4). Catalysed by leucyl-tRNA synthetase: leuS (MRY16398_40830).
L-Lysine => L-Lysyl-tRNA. ATP + L-Lysine + tRNA(Lys) <=> AMP + Diphosphate + L-Lysyl-tRNA (R03658, EC 6.1.1.6). Catalysed by lysyl-tRNA synthetase, class II: lysS (MRY16398_09280).
L-Methionine => L-Methionyl-tRNA. ATP + L-Methionine + tRNA(Met) <=> AMP + Diphosphate + L-Methionyl-tRNA (R03659, EC 6.1.1.10). Catalysed by methionyl-tRNA synthetase: metG (MRY16398_17500).
L-Methionyl-tRNA + 10-Formyltetrahydrofolate <=> Tetrahydrofolate + N-Formylmethionyl-tRNA (R03940, EC 2.1.2.9). Catalysed by methionyl-tRNA formyltransferase: fmt (MRY16398_04970).
L-Phenylalanine => L-Phenylalanyl-tRNA(Phe). ATP + L-Phenylalanine + tRNA(Phe) <=> AMP + Diphosphate + L-Phenylalanyl-tRNA(Phe) (R03660, EC 6.1.1.20). Catalysed by phenylalanyl-tRNA synthetase alpha chain: pheS (MRY16398_23070); phenylalanyl-tRNA synthetase beta chain: pheT (MRY16398_23080).
L-Proline => L-Prolyl-tRNA(Pro). ATP + L-Proline + tRNA(Pro) <=> AMP + Diphosphate + L-Prolyl-tRNA(Pro) (R03661, EC 6.1.1.15). Catalysed by prolyl-tRNA synthetase: proS (MRY16398_46050).
L-Serine => L-Seryl-tRNA(Ser). ATP + L-Serine + tRNA(Ser) <=> AMP + Diphosphate + L-Seryl-tRNA(Ser) (R03662, EC 6.1.1.11). Catalysed by seryl-tRNA synthetase: serS (MRY16398_38380).
L-Threonine => L-Threonyl-tRNA(Thr). ATP + L-Threonine + tRNA(Thr) <=> AMP + Diphosphate + L-Threonyl-tRNA(Thr) (R03663, EC 6.1.1.3). Catalysed by threonyl-tRNA synthetase: thrS (MRY16398_23030).
L-Tryptophan => L-Tryptophanyl-tRNA(Trp). ATP + L-Tryptophan + tRNA(Trp) <=> AMP + Diphosphate + L-Tryptophanyl-tRNA(Trp) (R03664, EC 6.1.1.2). Catalysed by tryptophanyl-tRNA synthetase: trpS (MRY16398_04110).
L-Valine => L-Valyl-tRNA(Val). ATP + L-Valine + tRNA(Val) <=> AMP + Diphosphate + L-Valyl-tRNA(Val) (R03665, EC 6.1.1.9). Catalysed by valyl-tRNA synthetase: valS (MRY16398_49790).
L-Aspartate => L-Aspartyl-tRNA(Asp). tRNA(Asp) + L-Aspartate + ATP <=> L-Aspartyl-tRNA(Asp) + Diphosphate + AMP (R05577, EC 6.1.1.12). Catalysed by aspartyl-tRNA synthetase: aspS (MRY16398_35760).
L-Glutamate => L-Glutamyl-tRNA(Glu). tRNA(Glu) + L-Glutamate + ATP <=> L-Glutamyl-tRNA(Glu) + Diphosphate + AMP (R05578, EC 6.1.1.17). Catalysed by glutamyl-tRNA synthetase: gltX (MRY16398_14810).
L-Serine => L-Seryl-tRNA(Sec). ATP + L-Serine + tRNA(Sec) <=> AMP + Diphosphate + L-Seryl-tRNA(Sec) (R08218, EC 6.1.1.11). Catalysed by seryl-tRNA synthetase: serS.
L-Seryl-tRNA(Sec) => L-Selenocysteinyl-tRNA(Sec). L-Seryl-tRNA(Sec) + Selenophosphoric acid <=> L-Selenocysteinyl-tRNA(Sec) + Orthophosphate (R08219, EC 2.9.1.1). Catalysed by L-seryl-tRNA(Ser) seleniumtransferase: MRY16398_50080, selA (MRY16398_01530).

[Other genes on the map]
MRY16398_t0220: tRNA-Ala [K14218]
MRY16398_t0230: tRNA-Ala [K14218]
MRY16398_t0580: tRNA-Ala [K14218]
MRY16398_t0730: tRNA-Ala [K14218]
MRY16398_t0810: tRNA-Ala [K14218]
MRY16398_t0120: tRNA-Arg [K14219]
MRY16398_t0240: tRNA-Arg [K14219]
MRY16398_t0780: tRNA-Arg [K14219]
MRY16398_t0130: tRNA-Arg [K14219]
MRY16398_t0140: tRNA-Arg [K14219]
MRY16398_t0150: tRNA-Arg [K14219]
MRY16398_t0540: tRNA-Arg [K14219]
MRY16398_t0260: tRNA-Asn [K14220]
MRY16398_t0170: tRNA-Asn [K14220]
MRY16398_t0270: tRNA-Asn [K14220]
MRY16398_t0280: tRNA-Asn [K14220]
MRY16398_t0290: tRNA-Asn [K14220]
MRY16398_t0560: tRNA-Asp [K14221]
MRY16398_t0570: tRNA-Asp [K14221]
MRY16398_t0800: tRNA-Asp [K14221]
MRY16398_t0330: tRNA-Cys [K14222]
MRY16398_t0490: tRNA-Gln [K14223]
MRY16398_t0500: tRNA-Gln [K14223]
MRY16398_t0520: tRNA-Gln [K14223]
MRY16398_t0530: tRNA-Gln [K14223]
MRY16398_t0030: tRNA-Glu [K14224]
MRY16398_t0160: tRNA-Glu [K14224]
MRY16398_t0680: tRNA-Glu [K14224]
MRY16398_t0830: tRNA-Glu [K14224]
MRY16398_t0090: tRNA-Gly [K14225]
MRY16398_t0320: tRNA-Gly [K14225]
MRY16398_t0700: tRNA-Gly [K14225]
MRY16398_t0640: tRNA-Gly [K14225]
MRY16398_t0650: tRNA-Gly [K14225]
MRY16398_t0660: tRNA-Gly [K14225]
MRY16398_t0770: tRNA-His [K14226]
MRY16398_t0590: tRNA-Ile [K14227]
MRY16398_t0740: tRNA-Ile [K14227]
MRY16398_t0820: tRNA-Ile [K14227]
MRY16398_t0340: tRNA-Leu [K14228]
MRY16398_t0480: tRNA-Leu [K14228]
MRY16398_t0050: tRNA-Leu [K14228]
MRY16398_t0630: tRNA-Leu [K14228]
MRY16398_t0600: tRNA-Leu [K14228]
MRY16398_t0610: tRNA-Leu [K14228]
MRY16398_t0620: tRNA-Leu [K14228]
MRY16398_t0760: tRNA-Leu [K14228]
MRY16398_t0180: tRNA-Lys [K14229]
MRY16398_t0420: tRNA-Lys [K14229]
MRY16398_t0430: tRNA-Lys [K14229]
MRY16398_t0440: tRNA-Lys [K14229]
MRY16398_t0460: tRNA-Lys [K14229]
MRY16398_t0060: tRNA-Met [K14230]
MRY16398_t0070: tRNA-Met [K14230]
MRY16398_t0100: tRNA-Met [K14230]
MRY16398_t0470: tRNA-Met [K14230]
MRY16398_t0510: tRNA-Met [K14230]
MRY16398_t0080: tRNA-Phe [K14231]
MRY16398_t0670: tRNA-Phe [K14231]
MRY16398_t0020: tRNA-Pro [K14232]
MRY16398_t0250: tRNA-Pro [K14232]
MRY16398_t0750: tRNA-Pro [K14232]
MRY16398_t0110: tRNA-Ser [K14233]
MRY16398_t0350: tRNA-Ser [K14233]
MRY16398_t0410: tRNA-Ser [K14233]
MRY16398_t0360: tRNA-Ser [K14233]
MRY16398_t0300: tRNA-Ser [K14233]
MRY16398_t0040: tRNA-Thr [K14234]
MRY16398_t0720: tRNA-Thr [K14234]
MRY16398_t0550: tRNA-Thr [K14234]
MRY16398_t0690: tRNA-Thr [K14234]
MRY16398_t0790: tRNA-Trp [K14235]
MRY16398_t0710: tRNA-Tyr [K14236]
MRY16398_t0390: tRNA-Tyr [K14236]
MRY16398_t0400: tRNA-Tyr [K14236]
MRY16398_t0190: tRNA-Val [K14237]
MRY16398_t0380: tRNA-Val [K14237]
MRY16398_t0370: tRNA-Val [K14237]
MRY16398_t0200: tRNA-Val [K14237]
MRY16398_t0210: tRNA-Val [K14237]
MRY16398_t0450: tRNA-Val [K14237]
MRY16398_t0010: tRNA-Sec [K14238]
